A KEGG organism pathway
Organism: Sutterella wadsworthensis (Prokaryotes > Bacteria > Betaproteobacteria > Sutterella)
The steps and any description are KEGG's general ones. This genome's genes are matched to them by orthology.

Genes
mfd (I6J16_02065): transcription-repair coupling factor [K03723; EC 5.6.2.4]
I6J16_04125: excinuclease ABC subunit UvrA [K03701]
uvrA (I6J16_09655): excinuclease ABC subunit UvrA [K03701]
I6J16_11310: excinuclease ABC subunit UvrA [K03701]
uvrB (I6J16_00045): excinuclease ABC subunit UvrB [K03702]
uvrC (I6J16_02555): excinuclease ABC subunit UvrC [K03703]
I6J16_07460: UvrD-helicase domain-containing protein [K03657; EC 5.6.2.4]
polA (I6J16_07020): DNA polymerase I [K02335; EC 2.7.7.7]
ligA (I6J16_06920): NAD-dependent DNA ligase LigA [K01972; EC 6.5.1.2]

The pathway described above: Nucleotide excision repair - Sutterella wadsworthensis
KEGG pathway sws03420
Class: Genetic Information Processing > Replication and repair
